LPS lipid A biosynthesis in Natranaerovirga pectinivora

Class: Bacterial outer membrane biogenesis. Proteins placed by automatic annotation (unreviewed entries).

Member: glucosamine-1-phosphate N-acetyltransferase (EC 2.3.1.157); UDP-N-acetylglucosamine diphosphorylase (EC 2.7.7.23). Genes: glmU (EDC18_10923, A0A4R3MGW3)
  alpha-D-glucosamine 1-phosphate + acetyl-CoA = N-acetyl-alpha-D-glucosamine 1-phosphate + CoA + H(+) [RHEA:13725]
  N-acetyl-alpha-D-glucosamine 1-phosphate + UTP + H(+) = UDP-N-acetyl-alpha-D-glucosamine + diphosphate [RHEA:13509]
